Riboflavin/FAD biosynthesis in [Phormidium] sp. ETS-05

Genome GCF_016446395.1 (Cyanobacteriota); 6 of 12 orthologous groups present.

- ribA, GTP cyclohydrolase II (COG0807; EC 3.5.4.25): HEQ85_RS15880 (WP_199250427.1, 559 aa)
- RibD1, Diaminohydroxyphosphoribosylaminopyrimidine deaminase (COG0117; EC 3.5.4.26): HEQ85_RS00540 (WP_199247851.1, 370 aa)
- RibD2, 5-amino-6-(5-phosphoribosylamino)uracil reductase (COG1985; EC 1.1.1.193): HEQ85_RS00540 (WP_199247851.1, 370 aa), HEQ85_RS06815 (WP_199248863.1, 230 aa)
- RibB, 3,4-dihydroxy-2-butanone 4-phosphate synthase (COG0108; EC 4.1.99.12): HEQ85_RS15880 (WP_199250427.1, 559 aa)
- RibC, Riboflavin synthase (COG0307; EC 2.5.1.9): HEQ85_RS11050 (WP_199249556.1, 249 aa)
- RibF1, FAD synthase (COG0196; EC 2.7.7.2): HEQ85_RS20390 (WP_199250525.1, 313 aa)
Not found in this genome: gch3 (COG2429), ArfB (COG1402), RibE (COG0054), RibCA (COG1731), RifK (COG1339), RibL (COG0615)
